# Phytohormone action > signalling peptides > CRP (cysteine-rich-peptide) category > RALF/RALFL-peptide activity > RALF/RALFL-precursor polypeptide

Organism: Oryza sativa Kitaake
Source: MapMan bin assignment (PLAZA 5.0)

Genes assigned to this bin (16):
- OsKitaake01g072100
- OsKitaake01g109308
- OsKitaake01g166900
- OsKitaake01g167000
- OsKitaake01g459966
- OsKitaake02g282100
- OsKitaake05g068000
- OsKitaake07g083600
- OsKitaake07g083800
- OsKitaake07g083900
- OsKitaake07g084000
- OsKitaake10g056900
- OsKitaake11g125800
- OsKitaake12g166700
- OsKitaake12g166800
- OsKitaake12g184300

Identifier: 11.10.2.4.1
Parent bin: Phytohormone action > signalling peptides > CRP (cysteine-rich-peptide) category > RALF/RALFL-peptide activity
